A KEGG organism pathway
Organism: Kosakonia oryzendophytica (Prokaryotes > Bacteria > Enterobacteria > Kosakonia)
The steps and any description are KEGG's general ones. This genome's genes are matched to them by orthology.
Only part of this genome's gene assignments is listed here.

Reaction sequence 1:
1. L-Aspartate => Iminoaspartate. L-Aspartate + Oxygen <=> Iminoaspartate + Hydrogen peroxide (R00481, EC 1.4.3.16). Catalysed by L-aspartate oxidase: nadB (O9K67_06390).
2. Iminoaspartate => Quinolinate. Quinolinate + 2 H2O + Orthophosphate <=> Iminoaspartate + Glycerone phosphate (R04292, EC 2.5.1.72). Catalysed by quinolinate synthase: nadA (O9K67_17095).
3. Quinolinate => Nicotinate D-ribonucleotide. Nicotinate D-ribonucleotide + Diphosphate + CO2 <=> Quinolinate + 5-Phospho-alpha-D-ribose 1-diphosphate (R03348, EC 2.4.2.19). Catalysed by nicotinate-nucleotide pyrophosphorylase (carboxylating): nadC (O9K67_20585).
4. Nicotinate D-ribonucleotide <=> Deamino-NAD+. ATP + Nicotinate D-ribonucleotide <=> Diphosphate + Deamino-NAD+ (R03005, EC 2.7.7.18). Catalysed by nicotinate-nucleotide adenylyltransferase: nadD (O9K67_17490).
5. Deamino-NAD+ => NAD+. ATP + Deamino-NAD+ + Ammonia <=> AMP + Diphosphate + NAD+ (R00189, EC 6.3.1.5). Catalysed by NAD+ synthase: nadE (O9K67_14520).

Further reactions:
  Succinate semialdehyde => Succinate. Succinate semialdehyde + NAD+ + H2O <=> Succinate + NADH + H+ (R00713, EC 1.2.1.16, 1.2.1.24). Catalysed by succinate-semialdehyde dehydrogenase / glutarate-semialdehyde dehydrogenase: O9K67_02705; succinate-semialdehyde dehydrogenase: sad (O9K67_13130).
  Succinate semialdehyde => Succinate. Succinate semialdehyde + NADP+ + H2O <=> Succinate + NADPH + H+ (R00714, EC 1.2.1.16, 1.2.1.79). Catalysed by succinate-semialdehyde dehydrogenase / glutarate-semialdehyde dehydrogenase: O9K67_02705; succinate-semialdehyde dehydrogenase: sad.
  Nicotinate D-ribonucleotide <=> Nicotinate. Nicotinate D-ribonucleotide + Diphosphate + ADP + Orthophosphate <=> Nicotinate + 5-Phospho-alpha-D-ribose 1-diphosphate + ATP + H2O + H+ (R01724, EC 6.3.4.21). Catalysed by nicotinate phosphoribosyltransferase: pncB (O9K67_16020).
  Nicotinate D-ribonucleotide => Nicotinate D-ribonucleoside. Nicotinate D-ribonucleotide + H2O <=> Nicotinate D-ribonucleoside + Orthophosphate (R03346, EC 3.1.3.5). Catalysed by 5'-nucleotidase: O9K67_17370; 5'/3'-nucleotidase: surE (O9K67_04785), surE (O9K67_08280).
  Nicotinate D-ribonucleoside <=> Nicotinate. Nicotinate D-ribonucleoside + Orthophosphate <=> Nicotinate + alpha-D-Ribose 1-phosphate + H+ (R02295, EC 2.4.2.1). Catalysed by purine-nucleoside phosphorylase: deoD (O9K67_21110).
  Deamino-NAD+ => Nicotinate D-ribonucleotide. Deamino-NAD+ + H2O <=> AMP + Nicotinate D-ribonucleotide (R03004, EC 3.6.1.22, 3.6.1.9). Catalysed by NAD+ diphosphatase: nudC (O9K67_23250); nucleoside triphosphate diphosphatase: mazG (O9K67_19970).
  Nicotinamide => Nicotinate. Nicotinamide + H2O <=> Nicotinate + Ammonia (R01268, EC 3.5.1.19). Catalysed by nicotinamidase/pyrazinamidase: pncA (O9K67_14620).
  NAD+ => Nicotinamide D-ribonucleotide. NAD+ + H2O <=> AMP + Nicotinamide D-ribonucleotide (R00103, EC 3.6.1.22, 3.6.1.9). Catalysed by NAD+ diphosphatase: nudC; nucleoside triphosphate diphosphatase: mazG.
  Nicotinamide D-ribonucleotide <=> NAD+. ATP + Nicotinamide D-ribonucleotide <=> Diphosphate + NAD+ (R00137, EC 2.7.7.18). Catalysed by nicotinate-nucleotide adenylyltransferase: nadD.
  NAD+ => NADP+. ATP + NAD+ <=> ADP + NADP+ (R00104, EC 2.7.1.23). Catalysed by NAD+ kinase: nadK (O9K67_06055).
  NAD+ <=> NADP+. NADPH + NAD+ <=> NADP+ + NADH (R00112, EC 1.6.1.1). Catalysed by NAD(P) transhydrogenase: sthA (O9K67_23885).
  NAD+ => Nicotinamide. NAD+ + Histone N6-acetyl-L-lysine + H2O <=> Nicotinamide + Histone-L-lysine + O-Acetyl-ADP-ribose + H+ (R10633, EC 2.3.1.286). Catalysed by NAD-dependent protein deacetylase/lipoamidase: cobB (O9K67_14945).
  NAD+ => Nicotinamide. NAD+ + Protein N6-acetyl-L-lysine + H2O <=> Nicotinamide + Protein lysine + O-Acetyl-ADP-ribose + H+ (R10634, EC 2.3.1.286). Catalysed by NAD-dependent protein deacetylase/lipoamidase: cobB.
  NAD+ <=> NADP+. NADPH + NAD+ + H+ <=> NADP+ + NADH + H+ (R13176, EC 7.1.1.1). Catalysed by proton-translocating NAD(P)+ transhydrogenase subunit alpha: pntA (O9K67_13660); proton-translocating NAD(P)+ transhydrogenase subunit beta: pntB (O9K67_13655).
  Nicotinamide D-ribonucleotide => Nicotinate D-ribonucleotide. Nicotinamide D-ribonucleotide + H2O <=> Nicotinate D-ribonucleotide + Ammonia (R02322, EC 3.5.1.42). Catalysed by nicotinamide-nucleotide amidase: pncC (O9K67_05340).
  Nicotinamide D-ribonucleotide => Nicotinamide-beta-riboside. Nicotinamide D-ribonucleotide + H2O <=> Nicotinamide-beta-riboside + Orthophosphate (R02323, EC 3.1.3.5). Catalysed by 5'-nucleotidase: O9K67_17370; 5'/3'-nucleotidase: surE.
  Nicotinamide-beta-riboside <=> Nicotinamide. Nicotinamide-beta-riboside + Orthophosphate <=> Nicotinamide + alpha-D-Ribose 1-phosphate (R02294, EC 2.4.2.1). Catalysed by purine-nucleoside phosphorylase: deoD.

Name of this pathway: Nicotinate and nicotinamide metabolism - Kosakonia oryzendophytica
KEGG pathway koo00760
Class: Metabolism > Metabolism of cofactors and vitamins

Modules complete in this genome:
  NAD biosynthesis, aspartate => quinolinate => NAD (M00115)
